Bacteriochlorophyll biosynthesis in Chromatium okenii

Class: Porphyrin-containing compound metabolism. Proteins placed by automatic annotation (unreviewed entries).

Member: magnesium chelatase (EC 6.6.1.1). Genes: bchD (CXB77_14060, A0A2S7XP56)
  protoporphyrin IX + Mg(2+) + ATP + H2O = Mg-protoporphyrin IX + ADP + phosphate + 3 H(+) [RHEA:13961]
Other members. Genes: bchY (CXB77_02140, A0A2S7XV80)
